Phosphatidylethanolamine biosynthesis in Balaenoptera physalus

Class: Phospholipid metabolism. Proteins placed by automatic annotation (unreviewed entries).

Other members. Genes: E2I00_010014 (A0A6A1Q9X4)
